MapMan bin: Cell cycle organisation > DNA replication > preinitiation > DNA topoisomerase (TOP2)
Species: Cardamine hirsuta
Database: MapMan bin assignment (PLAZA 5.0)
Identifier: 13.2.1.6
Parent bin: Cell cycle organisation > DNA replication > preinitiation

Genes assigned to this bin (1):
- CARHR061100
